Pyruvate metabolism in Oblitimonas alkaliphila B4199
Subsystem of EMBL GEMs Oblitimonas alkaliphila B4199, a genome-scale metabolic model of Oblitimonas alkaliphila B4199. It holds 7 reactions and 7 genes.
The model file names no subsystems; reactions are grouped by the subsystem or pathway that their identifiers have in BiGG, VMH, KEGG or MetaCyc, so a group may be only a fragment of its pathway.

reaction | equation | compartment | EC | gene rule | PMID
Acetate kinase | Acetate + ATP <-> Acetyl phosphate + ADP | cytosol | 2.7.2.15 | AKN87_RS06815 [WP_053100510_1] | -
Phosphotransacetylase | Acetyl-CoA + Phosphate <-> Acetyl phosphate + Coenzyme A | cytosol | 2.3.1.8 | pta [WP_053102902_1] | -
Alcohol dehydrogenase (ethanol) | Ethanol + Nicotinamide adenine dinucleotide <-> Acetaldehyde + H+ + Nicotinamide adenine dinucleotide - reduced | cytosol | 1.1.1.71 | AKN87_RS02130 [WP_053099439_1] or AKN87_RS00850 [WP_053102191_1] | -
D-Lactaldehyde NAD+ oxidoreductase (glutathione-formylating) | Reduced glutathione + D-Lactaldehyde + Nicotinamide adenine dinucleotide <-> H+ + (R)-S-Lactoylglutathione + Nicotinamide adenine dinucleotide - reduced | cytosol | - | AKN87_RS02130 [WP_053099439_1] | -
Oxaloacetate decarboxylase | H+ + Oxaloacetate -> CO2 + Pyruvate | cytosol | 4.1.1.3 | AKN87_RS01420 [WP_053101712_1] | -
Pyruvate decarboxylase | H+ + Pyruvate -> Acetaldehyde + CO2 | cytosol | 4.1.1.1 | AKN87_RS03940 [WP_053102544_1] | -
Succinyl-CoA:acetate CoA transferase | Acetate + Succinyl-CoA <-> Acetyl-CoA + Succinate | cytosol | 2.8.3.18 | AKN87_RS07030 [WP_053102927_1] | -

Genes: AKN87_RS06815, AKN87_RS02130, AKN87_RS00850, AKN87_RS01420, pta, AKN87_RS03940, AKN87_RS07030